Organism: Paenibacillus ginsengarvi. Proteins placed by automatic annotation (unreviewed entries).

Sub-pathway: 4-methyl-5-(2-phosphoethyl)-thiazole from 5-(2-hydroxyethyl)-4-methylthiazole
Step 1 of 1: hydroxyethylthiazole kinase (EC 2.7.1.50). Genes: thiM (D7M11_12980, A0A3B0CJA3)
  5-(2-hydroxyethyl)-4-methylthiazole + ATP = 4-methyl-5-(2-phosphooxyethyl)-thiazole + ADP + H(+) [RHEA:24212]

Sub-pathway: thiamine phosphate from 4-amino-2-methyl-5-diphosphomethylpyrimidine and 4-methyl-5-(2-phosphoethyl)-thiazole
Step 1 of 1: thiamine phosphate synthase (EC 2.5.1.3). Genes: thiE (D7M11_12185, A0A3B0CHR2)
  2-(2-carboxy-4-methylthiazol-5-yl)ethyl phosphate + 4-amino-2-methyl-5-(diphosphooxymethyl)pyrimidine + 2 H(+) = thiamine phosphate + CO2 + diphosphate [RHEA:47848]
  2-[(2R,5Z)-2-carboxy-4-methylthiazol-5(2H)-ylidene]ethyl phosphate + 4-amino-2-methyl-5-(diphosphooxymethyl)pyrimidine + 2 H(+) = thiamine phosphate + CO2 + diphosphate [RHEA:47844]
  4-methyl-5-(2-phosphooxyethyl)-thiazole + 4-amino-2-methyl-5-(diphosphooxymethyl)pyrimidine + H(+) = thiamine phosphate + diphosphate [RHEA:22328]

Sub-pathway: thiamine diphosphate from thiamine phosphate
Step 1 of 1: thiamine-phosphate kinase (EC 2.7.4.16). Genes: thiL (D7M11_17865, A0A3B0CEB0)
  thiamine phosphate + ATP = thiamine diphosphate + ADP [RHEA:15913]

Not placed at a step:
Member: glycine oxidase (EC 1.4.3.19). Genes: thiO (D7M11_12200, A0A3B0CFQ7)
  glycine + O2 + H2O = glyoxylate + H2O2 + NH4(+) [RHEA:11532]
Member: tRNA uracil 4-sulfurtransferase (EC 2.8.1.4). Genes: thiI (D7M11_03000, A0A3B0CXB7)
  [ThiI sulfur-carrier protein]-S-sulfanyl-L-cysteine + a uridine in tRNA + 2 reduced [2Fe-2S]-[ferredoxin] + ATP + H(+) = [ThiI sulfur-carrier protein]-L-cysteine + a 4-thiouridine in tRNA + 2 oxidized [2Fe-2S]-[ferredoxin] + AMP + diphosphate [RHEA:24176]
  [ThiS sulfur-carrier protein]-C-terminal Gly-Gly-AMP + S-sulfanyl-L-cysteinyl-[cysteine desulfurase] + AH2 = [ThiS sulfur-carrier protein]-C-terminal-Gly-aminoethanethioate + L-cysteinyl-[cysteine desulfurase] + A + AMP + 2 H(+) [RHEA:43340]
Member: thiazole synthase (EC 2.8.1.10). Genes: thiG (D7M11_12195, A0A3B0CJM7)
  [ThiS sulfur-carrier protein]-C-terminal-Gly-aminoethanethioate + 2-iminoacetate + 1-deoxy-D-xylulose 5-phosphate = [ThiS sulfur-carrier protein]-C-terminal Gly-Gly + 2-[(2R,5Z)-2-carboxy-4-methylthiazol-5(2H)-ylidene]ethyl phosphate + 2 H2O + H(+) [RHEA:26297]
Member: aminopyrimidine aminohydrolase (EC 3.5.99.2). Genes: tenA (D7M11_09245, A0A3B0CJ91)
  4-amino-5-aminomethyl-2-methylpyrimidine + H2O = 4-amino-5-hydroxymethyl-2-methylpyrimidine + NH4(+) [RHEA:31799]
  thiamine + H2O = 5-(2-hydroxyethyl)-4-methylthiazole + 4-amino-5-hydroxymethyl-2-methylpyrimidine + H(+) [RHEA:17509]

Pathway: thiamine diphosphate biosynthesis (cofactor biosynthesis) in Paenibacillus ginsengarvi.
